L-histidine degradation into L-glutamate in Agromyces cerinus subsp. cerinus

Class: Amino-acid degradation. Proteins placed by automatic annotation (unreviewed entries).

Sub-pathway: N-formimidoyl-L-glutamate from L-histidine
Step 1 of 3: histidine ammonia-lyase (EC 4.3.1.3). Genes: SAMN05443544_1526 (A0A1N6EWF2)
  L-histidine = trans-urocanate + NH4(+) [RHEA:21232]
Step 2 of 3: urocanate hydratase (EC 4.2.1.49). Genes: hutU (SAMN05443544_1524, A0A1N6EWQ1)
  4-imidazolone-5-propanoate = trans-urocanate + H2O [RHEA:13101]
Step 3 of 3: imidazolonepropionase (EC 3.5.2.7). Genes: hutI (SAMN05443544_1523, A0A1N6EWB1)
  4-imidazolone-5-propanoate + H2O = N-formimidoyl-L-glutamate [RHEA:23660]
